Pathway: RNA degradation - Chryseobacterium gotjawalense
KEGG pathway chrc03018
Organism: Chryseobacterium gotjawalense (Prokaryotes > Bacteria > Bacteroidota > Chryseobacterium)
Derived from the reference map by orthology, which does not show that the pathway is active here.
Class: Genetic Information Processing > Folding, sorting and degradation

The correct processing, quality control and turnover of cellular RNA molecules are critical to many aspects in the expression of genetic information. In eukaryotes, two major pathways of mRNA decay exist and both pathways are initiated by poly(A) shortening of the mRNA. In the 5' to 3' pathway, this is followed by decapping which then permits the 5' to 3' exonucleolytic degradation of transcripts. In the 3' to 5' pathway, the exosome, a large multisubunit complex, plays a key role. The exosome exists in archaeal cells, too. In bacteria, endoribonuclease E, a key enzyme involved in RNA decay and processing, organizes a protein complex called degradosome. RNase E or R interacts with the phosphate-dependent exoribonuclease polynucleotide phosphorylase, DEAD-box helicases, and additional factors in the RNA-degrading complex.

Genes
eno (QGN23_11820): phosphopyruvate hydratase [K01689; EC 4.2.1.11]
QGN23_14360: polyribonucleotide nucleotidyltransferase [K00962; EC 2.7.7.8]
QGN23_00145: DEAD/DEAH box helicase [K11927; EC 5.6.2.7]
QGN23_05240: DEAD/DEAH box helicase [K11927; EC 5.6.2.7]
rnr (QGN23_10070): ribonuclease R [K12573; EC 3.1.13.1]
QGN23_00870: DEAD/DEAH box helicase [K05592; EC 5.6.2.7]
recQ (QGN23_03325): DNA helicase RecQ [K03654; EC 5.6.2.4]
recQ (QGN23_11860): DNA helicase RecQ [K03654; EC 5.6.2.4]
QGN23_12360: ATP-dependent DNA helicase RecQ [K03654; EC 5.6.2.4]
rho (QGN23_10930): transcription termination factor Rho [K03628]
rny (QGN23_14020): ribonuclease Y [K18682; EC 3.1.-.-]
pfkA (QGN23_14460): 6-phosphofructokinase [K00850; EC 2.7.1.11]
dnaK (QGN23_12775): molecular chaperone DnaK [K04043]
groL (QGN23_11545): chaperonin GroEL [K04077; EC 5.6.1.7]
ppk1 (QGN23_12715): polyphosphate kinase 1 [K00937; EC 2.7.4.1]
ppk2 (QGN23_06355): polyphosphate kinase 2 [K22468; EC 2.7.4.34]
